One subsystem of EMBL GEMs Xenorhabdus cabanillasii JM26, a genome-scale metabolic model of Xenorhabdus cabanillasii JM26: 12 reactions and 10 genes.
The model file names no subsystems; reactions are grouped by the subsystem or pathway that their identifiers have in BiGG, VMH, KEGG or MetaCyc, so a group may be only a fragment of its pathway.

- H2O + Two linked disacharide pentapeptide and tripeptide murein units (uncrosslinked, middle of chain) -> D-Alanine + Two linked disacharide tetrapeptide and tripeptide murein units (uncrosslinked, middle of chain) in the periplasm. Murein D,D-carboxypeptidase (murein5p3p) (periplasm) (EC 3.4.16.4), encoded by WP_038259474.1 or WP_038261565.1 or WP_051502221.1.
- H2O + Two linked disacharide tetrapeptide and tripeptide murein units (uncrosslinked, middle of chain) -> D-Alanine + Two linked disacharide tripeptide murein units (uncrosslinked, middle of chain) in the periplasm. Murein L,D-carboxypeptidase (murein4p3p) (periplasm) (EC 3.4.17.13), no gene assigned.
- 2 Undecaprenyl-diphospho-N-acetylmuramoyl-(N-acetylglucosamine)-L-ala-D-glu-meso-2,6-diaminopimeloyl-D-ala-D-ala [cytosol] -> 2 H+ [cytosol] + 2 Undecaprenyl diphosphate [cytosol] + Two linked disacharide pentapeptide murein units (uncrosslinked, middle of chain) [periplasm]. Murein polymerizing transglycosylase, encoded by WP_038260034.1 or WP_038267943.1 or WP_038269422.1 or (WP_038260034.1 and WP_038269403.1) or (WP_038267943.1 and WP_038269403.1) or (WP_038269403.1 and WP_038269422.1).
- Two linked disacharide pentapeptide murein units (uncrosslinked, middle of chain) -> D-Alanine + Two disacharide linked murein units, pentapeptide crosslinked tetrapeptide (A2pm->D-ala) (middle of chain) in the periplasm. Murein crosslinking transpeptidase 1A:(A2pm->D-ala) (periplasm), encoded by WP_038260034.1 or WP_038269422.1 or WP_038269950.1 or WP_084766383.1.
- H2O + Two disacharide linked murein units, pentapeptide crosslinked tetrapeptide (A2pm->D-ala) (middle of chain) -> D-Alanine + Two disacharide linked murein units, tetrapeptide corsslinked tetrapeptide (A2pm->D-ala) (middle of chain) in the periplasm. Murein D,D-carboxypeptidase (murein5px4p) (periplasm) (EC 3.4.16.4), encoded by WP_038259474.1 or WP_038261565.1 or WP_051502221.1.
- H2O + Two disacharide linked murein units, pentapeptide crosslinked tetrapeptide (A2pm->D-ala) (middle of chain) -> D-Alanyl-D-alanine + Two disacharide linked murein units, tripeptide crosslinked tetrapeptide (A2pm->D-ala) (middle of chain) in the periplasm. Murein L,D-carboxypeptidase (murein5px4p) (periplasm) (EC 3.4.17.13), no gene assigned.
- Two linked disacharide pentapeptide murein units (uncrosslinked, middle of chain) -> D-Alanyl-D-alanine + Two disacharide linked murein units, pentapeptide corsslinked tripeptide (A2pm->A2pm) (middle of chain) in the periplasm. Murein crosslinking transpeptidase 1B:(A2pm->A2pm) (periplasm), encoded by WP_038260034.1 or WP_038269422.1.
- H2O + Two linked disacharide pentapeptide murein units (uncrosslinked, middle of chain) -> D-Alanine + Two linked disacharide pentapeptide and tetrapeptide murein units (uncrosslinked, middle of chain) in the periplasm. Murein D,D-carboxypeptidase (murein5p5p) (periplasm) (EC 3.4.16.4), encoded by WP_038259474.1 or WP_038261565.1 or WP_051502221.1.
- H2O + Two linked disacharide pentapeptide and tetrapeptide murein units (uncrosslinked, middle of chain) -> D-Alanine + Two linked disacharide tetrapeptide murein units (uncrosslinked, middle of chain) in the periplasm. Murein D,D-carboxypeptidase (murein5p4p) (periplasm) (EC 3.4.16.4), encoded by WP_038259474.1 or WP_038261565.1 or WP_051502221.1.
- Undecaprenyl-diphospho-N-acetylmuramoyl-(N-acetylglucosamine)-L-ala-D-glu-meso-2,6-diaminopimeloyl-D-ala-D-ala [cytosol] + Two linked disacharide pentapeptide murein units (uncrosslinked, middle of chain) [periplasm] -> H+ [cytosol] + Undecaprenyl diphosphate [cytosol] + Three linked disacharide pentapeptide murein units (uncrosslinked, middle of chain) [periplasm]. Murein polymerizing transglycosylase 2 (three linked units), encoded by WP_038259588.1 or WP_038260034.1 or WP_038267943.1 or WP_038269422.1 or (WP_038260034.1 and WP_038269403.1) or (WP_038267943.1 and WP_038269403.1) or (WP_038269403.1 and WP_038269422.1).
- Three linked disacharide pentapeptide murein units (uncrosslinked, middle of chain) -> 2 D-Alanine + Three disacharide linked murein units (pentapeptide crosslinked tetrapeptide (A2pm->D-ala) tetrapeptide corsslinked tetrapeptide (A2pm->D-ala)) (middle of chain) in the periplasm. Murein crosslinking transpeptidase 1A:(A2pm->D-ala) (periplasm), encoded by WP_038260034.1 or WP_038269422.1 or WP_038269950.1 or WP_084766383.1.
- H2O + Three disacharide linked murein units (pentapeptide crosslinked tetrapeptide (A2pm->D-ala) tetrapeptide corsslinked tetrapeptide (A2pm->D-ala)) (middle of chain) -> D-Alanine + Three disacharide linked murein units (tetrapeptide crosslinked tetrapeptide (A2pm->D-ala) & tetrapeptide corsslinked tetrapeptide (A2pm->D-ala)) (middle of chain) in the periplasm. Murein D,D-carboxypeptidase (murein5px4px4p) (periplasm) (EC 3.4.16.4), encoded by WP_038259474.1 or WP_038261565.1 or WP_051502221.1.

Subsystem: Murein Biosynthesis